Organism: Allocoprococcus comes. Proteins placed by automatic annotation (unreviewed entries).

Sub-pathway: (R)-pantoate from 3-methyl-2-oxobutanoate
Step 1 of 2: 3-methyl-2-oxobutanoate hydroxymethyltransferase (EC 2.1.2.11). Genes: panB (DWX03_10170, A0A412QEB8)
  (6R)-5,10-methylene-5,6,7,8-tetrahydrofolate + 3-methyl-2-oxobutanoate + H2O = 2-dehydropantoate + (6S)-5,6,7,8-tetrahydrofolate [RHEA:11824]
Step 2 of 2: 2-dehydropantoate 2-reductase (EC 1.1.1.169). Genes: DWX03_12205 (A0A412QC61)
  (R)-pantoate + NADP(+) = 2-dehydropantoate + NADPH + H(+) [RHEA:16233]

Sub-pathway: beta-alanine from L-aspartate
Step 1 of 1: aspartate 1-decarboxylase (EC 4.1.1.11). Genes: panD (DWX03_07095, A0A174PJY5), panD (DWX03_10180, A0A3R6GNB6)
  L-aspartate + H(+) = beta-alanine + CO2 [RHEA:19497]

Sub-pathway: (R)-pantothenate from (R)-pantoate and beta-alanine
Step 1 of 1: pantoate--beta-alanine ligase (AMP-forming) (EC 6.3.2.1). Genes: panC (DWX03_07100, A0A412QGX9), panC (DWX03_10175, A0A414QZB9)
  (R)-pantoate + beta-alanine + ATP = (R)-pantothenate + AMP + diphosphate + H(+) [RHEA:10912]

Pathway: (R)-pantothenate biosynthesis (cofactor biosynthesis) in Allocoprococcus comes.
